phosphatidate biosynthesis (yeast)

Organism: Beta vulgaris subsp. vulgaris
Source: SugarbeetCyc enzyme list, placed on PMN pathways by enzyme name (computationally predicted pathway/genome database)

Identifier: PWY-7411
Pathway class: Phospholipid Biosynthesis
Linked pathways: glycerone phosphate -> glycolysis; bisoleoyl phosphatidate -> phospholipid remodeling (phosphatidate) -> diacylglycerol and triacylglycerol biosynthesis -> CDP-diacylglycerol biosynthesis I
Evidence in the reference record: experimental
References: PMID 22910056, 21275641, 9370313, 10617610, 11544256, 1499720, 19150427, 2542283, 9401016, 10049376, 20332534, 16135509, 16267052, 20016004, 8408076, 1767529, 22090344

Summary (from the reference record of this pathway):
Phosphatidate (PA) is a central metabolite for the biosynthesis of triacylglycerols and major phospholipids such as phosphatidylcholine (PC), phosphatidylethanolamine (PE), phosphatidylserine (PS) and phosphatidylinositol (PI), the latter being synthesized through the metabolization of PA via the CDP-diacylglycerol pathway (see CDP-diacylglycerol biosynthesis I) [PMID 20332534]. Phosphatidate is known to be synthesized in yeast [PMID 10049376, 9401016] and mammals [PMID 9370313] by two pathways, one pathway takes the route via sn-glycerol 3-phosphate (G3P) (see phosphatidate biosynthesis II (the glycerol-3-phosphate pathway)) and the other pathway produces phosphatidate through glycerone phosphate (DHAP) (see phosphatidate biosynthesis I (the dihydroxyacetone pathway)). 

The impact of phosphatidate on the regulation of phospholipid biosynthesis has been under investigation for some time. It could be demonstrated that the transcriptional regulation of gene expression in Saccharomyces cerevisiae is subject to the content of phosphatidate in the cell which controls the biochemistry of enzymes active in the synthesis of phospholipids [PMID 21275641]. The formation of diacylglycerol (DAG), a precursor for triacylglycerol (TAG) and phospholipid biosynthesis, is catalyzed both by the triacylglycerol lipase TGL4 [PMID 16135509] and phosphatidate phosphatase PAH1 [PMID 2542283], the former catalyzing the degradation of TAG and the latter forming DAG by dephosphorylation of phosphatidate (PA). Both enzymes are regulated in their activity through a cyclin-dependent kinase (CDK1/CDC28) which phosphorylates both enzymes resulting in the activation of TGL4 and inactivation of PAH1 indicating their control of the flux in the DAG/TAG pathway, the gateway to phospholipids synthesis [PMID 19150427, 22910056]. 

In the G3P pathway glycerone phosphate is reduced to sn-glycerol 3-phosphate which is catalyzed by the NAD-dependent glycerol-3-phosphate dehydrogenase encoded in yeast by GPD1 [PMID 1499720]. Glycerol-3-phosphate is then the substrate for the two enzymes expressing dual glycerol-3-phosphate O-acyltransferase/dihydroxyacetone phosphate acyltransferase activity, i.e. SCT1p and GPT2p [PMID 11544256] which results in the formation of an lyso-phosphatidate. In the DHAP branch the latter enzymes also catalyze the esterification of glycerone phosphate with a fatty acid forming a lyso-glycerone phosphate which is subsequently reduced by the 1-acyl dihydroxyacetone phosphate reductase encoded by AYR1 [PMID 10617610] yielding the corresponding lyso-phosphatidate. In the last step of the pathway lyso-phosphatidate undergoes another acylation which forms the key product for phospholipid biosynthesis, i.e. phosphatidate. Because of the central metabolic position of phosphatidate it is not unexpected that many of the lyso-phospholipid acyltransferases accept lyso-phosphatidate, e.g. 1-oleoyl-sn-glycerol 3-phosphate as substrate and re-esterify it to the corresponding phosphatidate molecular species, e.g. bisoleoyl phosphatidate with varying efficiency. Besides the triacylglycerol lipases TGL4p [PMID 16135509, 16267052, 20332534] and TGL5p [PMID 16135509, 20016004] which also demonstrated oleoyl-CoA:lysophosphatidate acyltransferase (LPAT) activity the major LPATs in Saccharomyces cerevisiae are SLC1p [PMID 8408076, 1767529] and LOA1p [PMID 22090344] which have both a dual location at the endoplasmatic reticulum and lipid droplets in the yeast cell.

Reaction steps:
1. glycerone phosphate + oleoyl-CoA => 1-oleoyl-2-lyso-glycerone phosphate + coenzyme A (EC 2.3.1.42; RXN-15044)
   no enzyme is linked to this step in the database
2. 1-oleoyl-2-lyso-glycerone phosphate + NADPH + H+ => 1-oleoyl-sn-glycerol 3-phosphate + NADP+ (EC 1.1.1.101; RXN-15046)
   no enzyme is linked to this step in the database
   follows step 4
3. 1-oleoyl-sn-glycerol 3-phosphate + oleoyl-CoA => bisoleoyl phosphatidate + coenzyme A (EC 2.3.1.51; RXN-15043)
   no enzyme is linked to this step in the database
   follows step 4
4. sn-glycerol 3-phosphate + oleoyl-CoA => 1-oleoyl-sn-glycerol 3-phosphate + coenzyme A (EC 2.3.1.15; RXN-15045)
   no enzyme is linked to this step in the database
   follows step 5
5. glycerone phosphate + NADH + H+ => sn-glycerol 3-phosphate + NAD+ (EC 1.1.1.8; 1.1.1.8-RXN)
   enzyme: glycerol 3-phosphate dehydrogenase, encoded by BV9_209120_AITD, BV4_094790_OUWP, BV2_038910_ZRKR, BV3_061940_DUUA
   enzyme: Glycerol-3-phosphate dehydrogenase, encoded by BV_007170_RHTN

Genes (5): BV9_209120_AITD, BV4_094790_OUWP, BV_007170_RHTN, BV2_038910_ZRKR, BV3_061940_DUUA
